# Protein modification > targeting peptide maturation > mitochondrion > IMP inner mitochondrial membrane signal peptidase heterodimer

Organism: Coffea canephora
Source: MapMan bin assignment (PLAZA 5.0)

Protein modification > targeting peptide maturation > mitochondrion > IMP inner mitochondrial membrane signal peptidase heterodimer > component IMP1 (2):
- Cc09_g08900
- Cc05_g10500

Protein modification > targeting peptide maturation > mitochondrion > IMP inner mitochondrial membrane signal peptidase heterodimer > component IMP2 (1):
Cc06_g17370

Identifier: 18.11.2.1
Parent bin: Protein modification > targeting peptide maturation > mitochondrion
Child terms with annotated genes: Protein modification > targeting peptide maturation > mitochondrion > IMP inner mitochondrial membrane signal peptidase heterodimer > component IMP1 (2); Protein modification > targeting peptide maturation > mitochondrion > IMP inner mitochondrial membrane signal peptidase heterodimer > component IMP2 (1)
